# RNA polymerase - Xanthomonas citri subsp. citri 306
KEGG pathway xac03020
Organism: Xanthomonas citri subsp. citri 306 (Prokaryotes > Bacteria > other Gammaproteobacteria > Xanthomonas)
Derived from the reference map by orthology, which does not show that the pathway is active here.
Class: Genetic Information Processing > Transcription

Genes:
rpoB (XAC0965): RNA polymerase beta subunit [K03043; EC 2.7.7.6]
rpoC (XAC0966): RNA polymerase beta' subunit [K03046; EC 2.7.7.6]
rpoA (XAC0996): RNA polymerase alpha subunit [K03040; EC 2.7.7.6]
rpoZ (XAC3394): RNA polymerase omega subunit [K03060; EC 2.7.7.6]
